MapMan bin: Protein biosynthesis > translation initiation > mRNA loading > eIF4F mRNA unwinding complex
Species: Asparagus officinalis
Database: MapMan bin assignment (PLAZA 5.0)
Identifier: 17.4.2.3
Parent bin: Protein biosynthesis > translation initiation > mRNA loading
Child terms with annotated genes: Protein biosynthesis > translation initiation > mRNA loading > eIF4F mRNA unwinding complex > component eIF4E (2); Protein biosynthesis > translation initiation > mRNA loading > eIF4F mRNA unwinding complex > component eIF4G (3)

Protein biosynthesis > translation initiation > mRNA loading > eIF4F mRNA unwinding complex > component eIF4E (2):
evm.TU.AsparagusV1_05.3283.V1.1, evm.TU.AsparagusV1_09.1217.V1.1

Protein biosynthesis > translation initiation > mRNA loading > eIF4F mRNA unwinding complex > component eIF4G (3):
- evm.TU.AsparagusV1_Unassigned.114.V1.1
- evm.TU.AsparagusV1_04.3155.V1.1
- evm.TU.AsparagusV1_08.355.V1.1
